Acetyl-CoA biosynthesis in Gordonia sputi NBRC 100414

Class: Metabolic intermediate biosynthesis. Proteins placed by automatic annotation (unreviewed entries).

Sub-pathway: acetyl-CoA from acetate
Step 1 of 2: acetate kinase (EC 2.7.2.1). Genes: ackA (GOSPT_133_00240, H5U719)
  acetate + ATP = acetyl phosphate + ADP [RHEA:11352]
Step 2 of 2: phosphate acetyltransferase (EC 2.3.1.8). Genes: pta (GOSPT_133_00230, H5U718)
  acetyl-CoA + phosphate = acetyl phosphate + CoA [RHEA:19521]
